EMBL GEMs Marinobacter lutaoensis T5054: Nucleotide Salvage Pathway
Organism: Marinobacter lutaoensis T5054
83 reactions and 66 genes.
The model file names no subsystems; reactions are grouped by the subsystem or pathway that their identifiers have in BiGG, VMH, KEGG or MetaCyc, so a group may be only a fragment of its pathway.

reaction | equation | compartment | EC | gene rule | PMID
Adenylate kinase | AMP + ATP <-> 2 ADP | cytosol | 2.7.4.3 | WP_076725324.1 | -
Adentylate kinase (GTP) | AMP + GTP <-> ADP + GDP | cytosol | 2.7.4.4 | WP_076725324.1 | -
Adenylate cyclase | ATP -> CAMP + Diphosphate | cytosol | 4.6.1.1 | WP_076723025.1 or WP_076723850.1 | -
3',5'-cyclic-nucleotide phosphodiesterase | CAMP + H2O -> AMP + H+ | cytosol | 3.1.4.53 | WP_076723220.1 or WP_084206733.1 or WP_084206892.1 | -
Adenine phosphoribosyltransferase | Adenine + 5-Phospho-alpha-D-ribose 1-diphosphate -> AMP + Diphosphate | cytosol | 2.4.2.8 | WP_076722398.1 | -
Ap4A synthetase | 2 ATP + H+ -> P1,P4-Bis(5'-adenosyl) tetraphosphate + Diphosphate | cytosol | 2.7.7 | WP_076725296.1 | -
Ap4A hydrolase | P1,P4-Bis(5'-adenosyl) tetraphosphate + H2O -> 2 ADP + 2 H+ | cytosol | 3.6.1.41 | WP_076724913.1 | -
ATP amine hydrolysis (spontaneous) | ATP + H+ + H2O -> ITP + Ammonium | cytosol | 3.5.4.18 | none (spontaneous) | -
Adentylate kinase (ITP) | AMP + ITP <-> ADP + IDP | cytosol | - | WP_076725324.1 | -
Nucleoside-triphosphatase (ITP) | H2O + ITP -> H+ + IDP + Phosphate | cytosol | 3.6.1.5 | WP_076722429.1 | -
Nucleoside triphosphate pyrophosphorylase (itp) | H2O + ITP -> H+ + IMP + Diphosphate | cytosol | 3.6.1.8 | WP_076725678.1 | -
5'-nucleotidase (IMP) | H2O + IMP -> Inosine + Phosphate | cytosol | 3.1.3.5 | WP_076725633.1 | -
Inosine hydrolase | H2O + Inosine -> Hypoxanthine + D-Ribose | cytosol | 3.2.2.8 | - | -
Hypoxanthine dehydrogenase | H2O + Hypoxanthine + NAD+ -> H+ + NADH + Xanthine | cytosol | 1.17.1.4 | WP_076722719.1 or WP_076724396.1 or WP_076724397.1 or WP_076724398.1 or WP_076725669.1 or (WP_076724387.1 and WP_076724421.1) | -
Xanthine dehydrogenase | H2O + NAD+ + Xanthine -> H+ + NADH + Urate | cytosol | 1.17.1.4 | WP_076722719.1 or WP_076724396.1 or WP_076724397.1 or WP_076724398.1 or WP_076724805.1 or WP_076725669.1 or (WP_076724387.1 and WP_076724421.1) | -
Hypoxanthine phosphoribosyltransferase (Hypoxanthine) | Hypoxanthine + 5-Phospho-alpha-D-ribose 1-diphosphate -> IMP + Diphosphate | cytosol | 2.4.2.8 | WP_076724983.1 | -
Purine-nucleoside phosphorylase (Deoxyinosine) | Deoxyinosine + Phosphate <-> 2-Deoxy-D-ribose 1-phosphate + Hypoxanthine | cytosol | 2.4.2.4 | - | -
Deoxyuridine phosphorylase | Deoxyuridine + Phosphate <-> 2-Deoxy-D-ribose 1-phosphate + Uracil | cytosol | 2.4.2.4 | - | -
Pyrimidine oxygenase | H+ + NADH + O2 + Uracil -> NAD+ + Ureidoacrylate peracid | cytosol | - | WP_076724159.1 and WP_084206804.1 | -
Peroxyureidoacrylate hydrolase | H2O + Ureidoacrylate peracid -> Carbamate + H+ + Peroxyaminoacrylate | cytosol | 3.5.1.110 | WP_076724013.1 | -
Carbamate deaminase | Carbamate + 2 H+ -> CO2 + Ammonium | cytosol | 4.2.1.104 | none (spontaneous) | -
Peroxyaminoacrylate reductase | NADH + Peroxyaminoacrylate -> 3-Aminoacrylate + H2O + NAD+ | cytosol | - | WP_076724012.1 | -
3-aminoacrylate hydrolase | 3-Aminoacrylate + H+ + H2O -> Malonate semialdehyde + Ammonium | cytosol | 3.5.1.- | WP_076723013.1 or WP_076724011.1 | -
Uracil phosphoribosyltransferase | 5-Phospho-alpha-D-ribose 1-diphosphate + Uracil -> Diphosphate + UMP | cytosol | 2.4.2.9 | WP_076722640.1 or WP_076725840.1 | -
5'-nucleotidase (UMP) | H2O + UMP -> Phosphate + Uridine | cytosol | 3.1.3.5 | WP_076723099.1 or WP_076725633.1 | -
UMP kinase | ATP + UMP <-> ADP + UDP | cytosol | 2.7.4.4 | WP_076723800.1 or WP_076724354.1 | -
Cytosine deaminase | Cytosine + H+ + H2O -> Ammonium + Uracil | cytosol | 3.5.4.1 | WP_076722873.1 or WP_076724308.1 | -
Cytidylate kinase (CMP) | ATP + CMP <-> ADP + CDP | cytosol | 2.7.4.25 | WP_076723800.1 | -
Nucleoside-diphosphate kinase (ATP:CDP) | ATP + CDP <-> ADP + CTP | cytosol | 2.7.4.6 | WP_076723872.1 or WP_076725324.1 | -
Nucleoside-triphosphatase (CTP) | CTP + H2O -> CDP + H+ + Phosphate | cytosol | 3.6.1.5 | WP_076722429.1 | -
Ribonucleoside-diphosphate reductase (CDP) | CDP + Reduced thioredoxin -> DCDP + H2O + Oxidized thioredoxin | cytosol | 1.17.4.1 | WP_076723040.1 or WP_076723834.1 or (WP_076723752.1 and WP_076723753.1) | -
Cytidylate kinase (dCMP) | ATP + DCMP <-> ADP + DCDP | cytosol | 2.7.4.25 | WP_076723800.1 | -
Nucleoside-diphosphate kinase (ATP:dCDP) | ATP + DCDP <-> ADP + DCTP | cytosol | 2.7.4.6 | WP_076723872.1 or WP_076725324.1 | -
DCTP deaminase | DCTP + H+ + H2O -> DUTP + Ammonium | cytosol | 3.5.4.13 | WP_076725619.1 | -
DUTP diphosphatase | DUTP + H2O -> DUMP + H+ + Diphosphate | cytosol | 3.6.1.23 | WP_076724956.1 | -
5'-nucleotidase (dUMP) | DUMP + H2O -> Deoxyuridine + Phosphate | cytosol | 3.1.3.89 | WP_076723099.1 or WP_076723379.1 or WP_076725633.1 | -
Deoxyuridine kinase (ATP:Deoxyuridine) | ATP + Deoxyuridine -> ADP + DUMP + H+ | cytosol | 2.7.1.21 | - | -
Thymidylate synthase | DUMP + 5,10-Methylenetetrahydrofolate -> 7,8-Dihydrofolate + DTMP | cytosol | 2.1.1.45 | WP_076724266.1 or WP_076725156.1 | -
DTMP kinase | ATP + DTMP <-> ADP + DTDP | cytosol | 2.7.4.9 | WP_076722746.1 | -
Nucleoside-diphosphate kinase (ATP:dTDP) | ATP + DTDP <-> ADP + DTTP | cytosol | 2.7.4.6 | WP_076723872.1 or WP_076725324.1 | -
Nucleoside triphosphate pyrophosphorylase (dttp) | DTTP + H2O -> DTMP + H+ + Diphosphate | cytosol | 3.6.1.19 | WP_076725319.1 | -
5'-nucleotidase (dTMP) | DTMP + H2O -> Phosphate + Thymidine | cytosol | 3.1.3.89 | WP_076723099.1 or WP_076723379.1 or WP_076725633.1 | -
Thymidine kinase (ATP:thymidine) | ATP + Thymidine -> ADP + DTMP + H+ | cytosol | 2.7.1.21 | - | -
Nucleoside-diphosphate kinase (ATP:dUDP) | ATP + DUDP <-> ADP + DUTP | cytosol | 2.7.4.6 | WP_076723872.1 or WP_076725324.1 | -
Nucleoside triphosphate pyrophosphorylase (dctp) | DCTP + H2O -> DCMP + H+ + Diphosphate | cytosol | 3.6.1.65 | WP_076725319.1 | -
5'-nucleotidase (dCMP) | DCMP + H2O -> Deoxycytidine + Phosphate | cytosol | 3.1.3.89 | WP_076723099.1 or WP_076723379.1 or WP_076725633.1 | -
Nucleoside triphosphate pyrophosphorylase (ctp) | CTP + H2O -> CMP + H+ + Diphosphate | cytosol | 3.6.1.8 | WP_076725319.1 | -
Diguanylate cyclase | 2 GTP -> 2 Diphosphate + Cyclic diguanosine monophosphate | cytosol | - | WP_076722567.1 or WP_076723105.1 or WP_076723306.1 or WP_076723431.1 or WP_076723882.1 or WP_076724406.1 or WP_076724860.1 or WP_076724931.1 or WP_076725139.1 or WP_076725188.1 or WP_076725332.1 or WP_076725821.1 | -
GTP amine hydrolysis (spontaneous) | GTP + H+ + H2O -> Ammonium + XTP | cytosol | - | none (spontaneous) | -
Nucleoside triphosphate pyrophosphorylase (xtp) | H2O + XTP -> H+ + Diphosphate + Xanthosine 5'-phosphate | cytosol | 3.6.1.66 | WP_076725678.1 | -
5'-nucleotidase (XMP) | H2O + Xanthosine 5'-phosphate -> Phosphate + Xanthosine | cytosol | 3.1.3.5 | WP_076723099.1 or WP_076725633.1 | -
Guanylate cyclase | GTP -> 3',5'-Cyclic GMP + Diphosphate | cytosol | 4.6.1.2 | WP_076723850.1 | -
3',5'-cyclic-nucleotide phosphodiesterase | 3',5'-Cyclic GMP + H2O -> GMP + H+ | cytosol | 3.1.4.35 | WP_076723220.1 or WP_084206733.1 | -
Guanylate kinase (GMP:ATP) | ATP + GMP <-> ADP + GDP | cytosol | 2.7.4.8 | WP_076725699.1 | -
5'-nucleotidase (GMP) | GMP + H2O -> Guanosine + Phosphate | cytosol | 3.1.3.5 | WP_076723099.1 or WP_076725633.1 | -
Guanine deaminase | Guanine + H+ + H2O -> Ammonium + Xanthine | cytosol | 3.5.4.3 | WP_076724384.1 or WP_076724422.1 | -
Guanine phosphoribosyltransferase | Guanine + 5-Phospho-alpha-D-ribose 1-diphosphate -> GMP + Diphosphate | cytosol | 2.4.2.8 | WP_076724983.1 | -
Linear diguanylate phosphodiesterase | H2O + 5-Phosphoguanylyl(3->5)guanosine -> 2 GMP + H+ | cytosol | - | - | -
Nucleoside-diphosphate kinase (ATP:GDP) | ATP + GDP <-> ADP + GTP | cytosol | 2.7.4.6 | WP_076723872.1 or WP_076725324.1 | -
Nucleoside-diphosphate kinase (ATP:UDP) | ATP + UDP <-> ADP + UTP | cytosol | 2.7.4.6 | WP_076723872.1 or WP_076725324.1 | -
Nucleoside triphosphate pyrophosphorylase (utp) | H2O + UTP -> H+ + Diphosphate + UMP | cytosol | 3.6.1.8 | WP_076725319.1 | -
Nicotinate-nucleotide adenylyltransferase | ATP + H+ + Nicotinate D-ribonucleotide <-> Deamino-NAD+ + Diphosphate | cytosol | 2.7.7.18 | WP_076725191.1 or WP_076725930.1 | -
5'-nucleotidase (dIMP) | DIMP + H2O -> Deoxyinosine + Phosphate | cytosol | - | WP_076723379.1 or WP_076725633.1 | -
5'-nucleotidase (CMP) | CMP + H2O -> Cytidine + Phosphate | cytosol | 3.1.3.91 | WP_076723099.1 or WP_076725633.1 | -
Cytidine kinase (GTP) | Cytidine + GTP -> CMP + GDP + H+ | cytosol | 2.7.1.48 | - | -
5'-nucleotidase (AMP) | AMP + H2O -> Adenosine + Phosphate | cytosol | 3.1.3.5 | WP_076723099.1 or WP_076725633.1 | -
Adenosine deaminase | Adenosine + H+ + H2O -> Inosine + Ammonium | cytosol | 3.5.4.4 | WP_076724382.1 | -
Adenosine kinase | Adenosine + ATP -> ADP + AMP + H+ | cytosol | 2.7.1.74 | WP_076725324.1 | -
Nucleoside-triphosphatase (GTP) | GTP + H2O -> GDP + H+ + Phosphate | cytosol | 3.6.5.6 | WP_076722429.1 | -
Nucleoside triphosphate pyrophosphorylase (gtp) | GTP + H2O -> GMP + H+ + Diphosphate | cytosol | 3.6.1.8 | WP_076725147.1 or WP_076725319.1 | -
Nucleoside triphosphate pyrophosphorylase (atp) | ATP + H2O -> AMP + H+ + Diphosphate | cytosol | 3.6.1.8 | WP_076725319.1 | -
Ribonucleoside-diphosphate reductase (ADP) | ADP + Reduced thioredoxin -> DADP + H2O + Oxidized thioredoxin | cytosol | 1.17.4.1 | WP_076723040.1 or WP_076723834.1 or (WP_076723752.1 and WP_076723753.1) | -
Deoxyadenylate kinase | ATP + DAMP <-> ADP + DADP | cytosol | 2.7.4.3 | WP_076724639.1 or WP_076725324.1 | -
Nucleoside-diphosphate kinase (ATP:dADP) | ATP + DADP <-> ADP + DATP | cytosol | 2.7.4.6 | WP_076723872.1 or WP_076725324.1 | -
Nucleoside triphosphate pyrophosphorylase (datp) | DATP + H2O -> DAMP + H+ + Diphosphate | cytosol | 3.6.1.19 | WP_076725319.1 | -
5'-nucleotidase (dAMP) | DAMP + H2O -> Deoxyadenosine + Phosphate | cytosol | 3.1.3.89 | WP_076723099.1 or WP_076723379.1 or WP_076725633.1 | -
Deoxyadenosine deaminase | Deoxyadenosine + H+ + H2O -> Deoxyinosine + Ammonium | cytosol | 3.5.4.4 | WP_076724382.1 | -
Ribonucleoside-diphosphate reductase (GDP) | GDP + Reduced thioredoxin -> DGDP + H2O + Oxidized thioredoxin | cytosol | 1.17.4.1 | WP_076723040.1 or WP_076723834.1 or (WP_076723752.1 and WP_076723753.1) | -
Deoxyguanylate kinase (dGMP:ATP) | ATP + DGMP <-> ADP + DGDP | cytosol | 2.7.4.8 | WP_076725699.1 | -
Nucleoside-diphosphate kinase (ATP:dGDP) | ATP + DGDP <-> ADP + DGTP | cytosol | 2.7.4.6 | WP_076723872.1 or WP_076725324.1 | -
Nucleoside triphosphate pyrophosphorylase (dgtp) | DGTP + H2O -> DGMP + H+ + Diphosphate | cytosol | 3.6.1.19 | WP_076725147.1 or WP_076725319.1 | -
5'-nucleotidase (dGMP) | DGMP + H2O -> Deoxyguanosine + Phosphate | cytosol | 3.1.3.89 | WP_076723099.1 or WP_076723379.1 or WP_076725633.1 | -
Ribonucleoside-diphosphate reductase (UDP) | Reduced thioredoxin + UDP -> DUDP + H2O + Oxidized thioredoxin | cytosol | 1.17.4.1 | WP_076723040.1 or WP_076723834.1 or (WP_076723752.1 and WP_076723753.1) | -